Organism: Melghiribacillus thermohalophilus. Proteins placed by automatic annotation (unreviewed entries).

Sub-pathway: S-adenosylmethioninamine from S-adenosyl-L-methionine
Step 1 of 1: adenosylmethionine decarboxylase (EC 4.1.1.50). Genes: speH (EDD68_10467, A0A4R3N6V5)
  S-adenosyl-L-methionine + H(+) = S-adenosyl 3-(methylsulfanyl)propylamine + CO2 [RHEA:15981]

Pathway: S-adenosylmethioninamine biosynthesis (amine and polyamine biosynthesis) in Melghiribacillus thermohalophilus.
